Tetrahydrofolate interconversion in Streptomyces griseorubiginosus

Class: One-carbon metabolism. Proteins placed by automatic annotation (unreviewed entries).

Member: glycine hydroxymethyltransferase (EC 2.1.2.1). Genes: glyA (AQJ54_14000, A0A101S557), glyA (AQJ54_04580, A0A101SA55), glyA (AQJ54_02065, A0A101SDY1), glyA (AQJ54_05310, A0A117P6F9)
  (6R)-5,10-methylene-5,6,7,8-tetrahydrofolate + glycine + H2O = (6S)-5,6,7,8-tetrahydrofolate + L-serine [RHEA:15481]
Member: methylenetetrahydrofolate reductase (NADH) (EC 1.5.1.54); methylenetetrahydrofolate reductase [NAD(P)H] (EC 1.5.1.20). Genes: AQJ54_10850 (A0A117PBL1)
  (6S)-5-methyl-5,6,7,8-tetrahydrofolate + NAD(+) = (6R)-5,10-methylene-5,6,7,8-tetrahydrofolate + NADH + H(+) [RHEA:19821]
Member: methylenetetrahydrofolate dehydrogenase (NADP(+)) (EC 1.5.1.5); methenyltetrahydrofolate cyclohydrolase (EC 3.5.4.9). Genes: folD (AQJ54_01935, A0A101SDB4)
  (6R)-5,10-methylene-5,6,7,8-tetrahydrofolate + NADP(+) = (6R)-5,10-methenyltetrahydrofolate + NADPH [RHEA:22812]
  (6R)-5,10-methenyltetrahydrofolate + H2O = (6R)-10-formyltetrahydrofolate + H(+) [RHEA:23700]
Member: methenyltetrahydrofolate cyclohydrolase (EC 3.5.4.9); methylenetetrahydrofolate dehydrogenase (NADP(+)) (EC 1.5.1.5). Genes: folD (AQJ54_21780, A0A101S176), folD (AQJ54_18975, A0A124HXT8)
  (6R)-5,10-methenyltetrahydrofolate + H2O = (6R)-10-formyltetrahydrofolate + H(+) [RHEA:23700]
  (6R)-5,10-methylene-5,6,7,8-tetrahydrofolate + NADP(+) = (6R)-5,10-methenyltetrahydrofolate + NADPH [RHEA:22812]
